Organism: Tripterygium wilfordii
Source: MapMan bin assignment (PLAZA 5.0)

5'-end capping (8):
TWI23G0861, TWI59G0180, TWI63G0166, TWI74G0101, TWI53G0872, TWI39G0768, TWI59G0090, TWI38G1923

Messenger ribonucleoparticle (mRNP) export (41):
TWI09G0743 TWI09G1594 TWI15G0630 TWI15G0885 TWI15G1136 TWI18G0991 TWI31G0647 TWI31G0978 TWI32G0439 TWI32G0460 TWI32G1096 TWI34G0432 TWI34G0601 TWI34G1214 TWI36G0852 TWI36G1196 TWI38G0221 TWI38G0573 TWI38G1735 TWI38G2098 TWI39G0064 TWI39G0425 TWI53G0161 TWI53G0202 TWI53G1272
TWI53G1306 TWI53G1466 TWI56G0235 TWI60G0590 TWI60G1377 TWI63G0460 TWI74G0603 TWI74G0974 TWI74G1290 TWI74G1466 TWI75G0996 TWI77G0142 TWI79G0376 TWI81G0050 TWI81G0084 TWI81G1057

Organelle machinery (175):
TWI09G0108, TWI09G0178, TWI09G0319, TWI09G0414, TWI09G0433, TWI09G0586, TWI09G0671, TWI09G0824, TWI09G1010, TWI09G1269, TWI09G1582, TWI09G1607, TWI12G0035, TWI12G0148, TWI12G0210, TWI12G0839, TWI12G1092, TWI12G1237, TWI14G0881, TWI14G1022, TWI14G1062, TWI14G1089, TWI14G1121, TWI15G0218, TWI15G0484,
TWI15G0490, TWI15G0631, TWI15G0785, TWI15G0887, TWI15G1221, TWI18G0170, TWI18G0196, TWI18G0845, TWI18G0952, TWI18G1027, TWI23G0079, TWI23G0264, TWI23G0569, TWI23G0584, TWI23G0590, TWI23G0652, TWI23G0959, TWI26G0006, TWI31G0151, TWI31G0478, TWI31G0609, TWI31G0903, TWI31G1089, TWI31G1181, TWI31G1228,
TWI31G1251, TWI32G0284, TWI32G0391, TWI32G0425, TWI32G0479, TWI32G0501, TWI32G0826, TWI32G0858, TWI32G0897, TWI32G1104, TWI32G1363, TWI34G0230, TWI34G0744, TWI34G1450, TWI34G1637, TWI34G1917, TWI34G2032, TWI36G0495, TWI36G0656, TWI36G0883, TWI36G0955, TWI36G1227, TWI36G1332, TWI36G1466, TWI36G1667,
TWI38G0102, TWI38G0354, TWI38G0356, TWI38G0648, TWI38G0649, TWI38G1060, TWI38G1138, TWI38G1620, TWI38G1936, TWI38G2031, TWI38G2166, TWI38G2410, TWI39G0175, TWI39G0354, TWI39G0379, TWI39G0760, TWI39G0767, TWI39G0896, TWI53G0218, TWI53G0353, TWI53G0475, TWI53G0567, TWI53G1071, TWI53G1090, TWI53G1275,
TWI53G1295, TWI53G1806, TWI53G1971, TWI56G0071, TWI56G0079, TWI56G0127, TWI56G0138, TWI56G0370, TWI56G0792, TWI56G1071, TWI56G1324, TWI56G1405, TWI59G0179, TWI59G0181, TWI59G0677, TWI59G0750, TWI59G0940, TWI59G1394, TWI59G1430, TWI60G0176, TWI60G0179, TWI60G0297, TWI60G0364, TWI60G0791, TWI60G0965,
TWI60G1198, TWI60G1389, TWI60G1391, TWI60G1688, TWI60G1708, TWI63G0391, TWI63G0524, TWI63G0611, TWI63G0728, TWI63G1199, TWI63G1771, TWI73G0144, TWI73G0258, TWI73G0586, TWI73G0656, TWI73G0767, TWI74G0136, TWI74G0149, TWI74G0330, TWI74G0358, TWI74G0432, TWI74G0749, TWI74G0896, TWI74G1032, TWI74G1099,
TWI74G1157, TWI74G1195, TWI74G1394, TWI74G1516, TWI75G0089, TWI75G0709, TWI75G1451, TWI77G0105, TWI77G0320, TWI77G0660, TWI77G0773, TWI77G0952, TWI77G1028, TWI79G0180, TWI79G0327, TWI79G0516, TWI79G0519, TWI79G0683, TWI79G0707, TWI79G1062, TWI79G1577, TWI81G0056, TWI81G0396, TWI81G0579, TWI81G0630

Pre-mRNA splicing (203):
TWI39G0553, TWI36G0907, TWI14G0261, TWI23G1293, TWI53G1669, TWI56G0915, TWI15G0001, TWI53G0088, TWI31G1104, TWI32G0597, TWI18G0274, TWI32G1036, TWI36G1166, TWI15G0703, TWI14G0757, TWI79G0745, TWI75G0350, TWI39G0207, TWI12G0014, TWI63G1046, TWI36G1378, TWI32G0518, TWI23G0966, TWI32G1217, TWI63G1817,
TWI34G1843, TWI38G0009, TWI15G0591, TWI79G0831, TWI14G0133, TWI39G1065, TWI81G0890, TWI18G1102, TWI59G0402, TWI14G0715, TWI81G0293, TWI60G1208, TWI81G0160, TWI23G1003, TWI31G1171, TWI34G0066, TWI75G0967, TWI53G1177, TWI63G0503, TWI09G0303, TWI60G1574, TWI38G1169, TWI77G0664, TWI32G0439, TWI74G0062,
TWI14G0143, TWI53G1874, TWI32G0925, TWI09G0181, TWI15G1072, TWI12G1326, TWI63G0239, TWI60G1706, TWI12G0874, TWI63G1386, TWI09G1478, TWI14G1361, TWI81G0997, TWI36G1229, TWI36G0340, TWI15G0657, TWI14G1237, TWI14G0199, TWI34G0684, TWI34G1432, TWI59G0421, TWI38G2081, TWI18G0905, TWI60G0107, TWI23G1288,
TWI73G0008, TWI73G1274, TWI34G1059, TWI36G0363, TWI53G0760, TWI15G0058, TWI75G1441, TWI63G0253, TWI53G1345, TWI60G1540, TWI77G0460, TWI39G1030, TWI14G0352, TWI56G0554, TWI59G0191, TWI32G0340, TWI59G1425, TWI63G0307, TWI36G1653, TWI18G0783, TWI36G1307, TWI36G0970, TWI74G1493, TWI15G0209, TWI32G0892,
TWI18G0730, TWI23G0687, TWI75G1551, TWI75G1620, TWI79G0111, TWI59G0520, TWI18G0605, TWI74G0490, TWI39G0188, TWI74G0641, TWI77G0371, TWI15G0909, TWI75G0297, TWI18G0991, TWI74G0868, TWI32G1304, TWI34G1093, TWI75G1338, TWI74G1116, TWI59G0539, TWI75G0619, TWI23G0547, TWI36G0299, TWI56G1280, TWI74G0834,
TWI77G0099, TWI14G0669, TWI36G0067, TWI53G0963, TWI63G1667, TWI12G1034, TWI32G0742, TWI63G0474, TWI63G0187, TWI63G1477, TWI63G0460, TWI73G1158, TWI63G1404, TWI75G1526, TWI36G0505, TWI23G0688, TWI38G0184, TWI59G0344, TWI59G0521, TWI60G1426, TWI32G0792, TWI09G1539, TWI12G0703, TWI53G0095, TWI32G1002,
TWI34G0699, TWI34G1341, TWI14G0395, TWI12G0398, TWI39G0964, TWI09G1311, TWI32G1171, TWI74G1222, TWI63G1100, TWI81G1049, TWI09G0408, TWI23G0442, TWI60G0507, TWI18G0216, TWI75G1835, TWI77G0549, TWI23G0727, TWI32G0483, TWI34G0205, TWI74G1100, TWI63G1169, TWI75G0655, TWI53G1601, TWI14G0282, TWI59G0753,
TWI18G0921, TWI53G0754, TWI79G0842, TWI31G0266, TWI38G0828, TWI36G1287, TWI73G0638, TWI23G0972, TWI23G1159, TWI14G0523, TWI14G0594, TWI56G1463, TWI59G0904, TWI39G0360, TWI79G0175, TWI56G1438, TWI14G0987, TWI53G1374, TWI63G0311, TWI53G0185, TWI60G0678, TWI60G1520, TWI53G0441, TWI09G1640, TWI38G1186,
TWI36G1675, TWI36G1055, TWI63G1282

3'-end (49):
TWI09G0205, TWI09G0276, TWI09G1166, TWI12G0162, TWI12G1107, TWI14G0623, TWI14G0962, TWI14G1016, TWI14G1116, TWI15G0624, TWI15G0834, TWI15G0984, TWI15G1138, TWI18G0824, TWI23G0572, TWI23G0957, TWI23G0967, TWI34G0110, TWI34G0264, TWI34G0379, TWI34G1000, TWI34G1491, TWI38G0154, TWI38G0788, TWI38G1726,
TWI39G0052, TWI39G0431, TWI39G0945, TWI39G1150, TWI56G0097, TWI59G1039, TWI60G0005, TWI60G0356, TWI60G0409, TWI60G1440, TWI63G0701, TWI63G1138, TWI63G1360, TWI63G1714, TWI74G0305, TWI74G0657, TWI74G1101, TWI74G1639, TWI75G0564, TWI77G0181, TWI77G0568, TWI77G1003, TWI81G0262, TWI81G0697

Surveillance (75):
TWI79G1101, TWI39G0509, TWI14G1227, TWI79G0942, TWI79G1131, TWI39G0122, TWI73G1258, TWI74G1108, TWI14G0555, TWI32G0842, TWI75G0843, TWI36G0557, TWI31G1055, TWI12G1089, TWI34G1405, TWI53G0086, TWI60G0080, TWI79G1089, TWI14G0799, TWI15G0781, TWI34G0471, TWI14G0547, TWI36G0418, TWI39G0928, TWI77G0192,
TWI15G0705, TWI60G0427, TWI74G1257, TWI31G0363, TWI53G1063, TWI32G0010, TWI63G1743, TWI36G1349, TWI31G0817, TWI32G1049, TWI34G0547, TWI77G0383, TWI59G1196, TWI38G1429, TWI36G0154, TWI74G0354, TWI74G1664, TWI60G1584, TWI75G0838, TWI75G0523, TWI79G0885, TWI32G0853, TWI56G1011, TWI32G0690, TWI59G1373,
TWI60G1330, TWI12G0723, TWI75G1204, TWI38G0759, TWI56G0793, TWI77G0830, TWI77G0079, TWI59G0472, TWI60G1448, TWI75G0010, TWI32G0813, TWI74G0112, TWI59G0301, TWI79G0297, TWI31G1498, TWI36G0979, TWI79G0397, TWI31G1161, TWI34G0902, TWI36G1144, TWI34G0191, TWI63G0393, TWI34G0038, TWI60G0996, TWI23G0332

Modification (141):
TWI09G0155, TWI09G0701, TWI09G1009, TWI09G1258, TWI12G0059, TWI12G0215, TWI12G0336, TWI12G0669, TWI12G1259, TWI14G0146, TWI14G0152, TWI14G0369, TWI14G0400, TWI14G0402, TWI14G0968, TWI14G1319, TWI15G0354, TWI15G0375, TWI18G0160, TWI18G1132, TWI18G1372, TWI18G1455, TWI23G0132, TWI23G0249, TWI23G0722,
TWI23G0914, TWI23G1190, TWI23G1197, TWI31G0430, TWI31G0474, TWI31G0529, TWI31G0839, TWI31G1250, TWI31G1458, TWI32G0037, TWI32G0313, TWI32G0382, TWI32G0956, TWI32G1195, TWI32G1261, TWI34G0163, TWI34G0228, TWI34G0584, TWI34G0938, TWI34G1177, TWI34G1198, TWI34G1303, TWI34G1872, TWI36G0200, TWI36G0238,
TWI36G0296, TWI36G0664, TWI36G0910, TWI36G1202, TWI36G1255, TWI36G1273, TWI36G1364, TWI36G1418, TWI36G1677, TWI38G1065, TWI38G1153, TWI38G1711, TWI38G1778, TWI38G1800, TWI38G2207, TWI38G2272, TWI38G2288, TWI39G0091, TWI39G0312, TWI39G0497, TWI39G0629, TWI39G0647, TWI39G0961, TWI39G1086, TWI39G1226,
TWI53G0094, TWI53G0549, TWI53G0573, TWI53G1052, TWI56G0255, TWI56G0831, TWI56G1213, TWI56G1218, TWI59G0019, TWI59G0287, TWI59G0635, TWI59G0748, TWI60G0725, TWI60G0979, TWI60G1119, TWI60G1249, TWI60G1325, TWI60G1445, TWI63G0052, TWI63G0139, TWI63G0519, TWI63G0546, TWI63G1176, TWI63G1816, TWI73G0572,
TWI73G0624, TWI73G1181, TWI74G0083, TWI74G0107, TWI74G0304, TWI74G0602, TWI74G0660, TWI74G0708, TWI74G0937, TWI74G1464, TWI75G0121, TWI75G0331, TWI75G0436, TWI75G0517, TWI75G0546, TWI75G0730, TWI75G1035, TWI75G1198, TWI75G1378, TWI75G1457, TWI75G1621, TWI75G1767, TWI75G1836, TWI77G0073, TWI77G0296,
TWI77G0882, TWI79G0152, TWI79G0275, TWI79G0312, TWI79G0315, TWI79G0341, TWI79G0533, TWI79G0578, TWI79G1139, TWI79G1233, TWI79G1346, TWI79G1558, TWI79G1757, TWI81G0177, TWI81G0489, TWI81G0775

Ribonuclease activities (22):
TWI12G1119, TWI12G1160, TWI18G0511, TWI18G0777, TWI18G1338, TWI23G1053, TWI34G1358, TWI36G0008, TWI36G1552, TWI36G1559, TWI36G1592, TWI56G1262, TWI60G0029, TWI60G0719, TWI63G0488, TWI73G0095, TWI74G1051, TWI75G0028, TWI75G1819, TWI79G0230, TWI79G1096, TWI81G0461

Chaperone activities (13):
TWI09G0064, TWI15G0746, TWI31G1215, TWI32G0305, TWI32G0570, TWI38G1352, TWI38G2190, TWI53G1602, TWI56G1335, TWI63G1191, TWI63G1197, TWI75G0302, TWI79G0078

MRNA sequestration (52):
TWI09G0003, TWI09G0211, TWI09G0595, TWI12G1449, TWI14G0055, TWI14G0095, TWI14G1095, TWI18G1062, TWI18G1452, TWI23G0088, TWI23G0679, TWI23G0754, TWI31G0076, TWI31G0079, TWI31G0461, TWI31G1050, TWI32G0419, TWI32G0438, TWI34G0427, TWI34G0634, TWI34G0664, TWI34G1610, TWI34G1960, TWI36G0101, TWI36G0634,
TWI36G1674, TWI38G1654, TWI38G1684, TWI38G2414, TWI39G0795, TWI39G1002, TWI53G1073, TWI53G1426, TWI53G1661, TWI56G1130, TWI59G0715, TWI59G0996, TWI60G0492, TWI63G1003, TWI63G1064, TWI63G1626, TWI73G0092, TWI73G0980, TWI73G1123, TWI74G0414, TWI75G0325, TWI75G1176, TWI75G1790, TWI77G0670, TWI79G0792,
TWI79G0840, TWI79G1195

MRNA silencing (32):
TWI77G0861, TWI38G1119, TWI31G0528, TWI12G0939, TWI31G1049, TWI75G1610, TWI18G0904, TWI73G1268, TWI63G1558, TWI56G0818, TWI79G1772, TWI60G1124, TWI63G0578, TWI79G1622, TWI09G1339, TWI34G2036, TWI23G0545, TWI79G1274, TWI38G1498, TWI74G0046, TWI81G0488, TWI15G0226, TWI73G0964, TWI14G0649, TWI81G0067,
TWI18G0740, TWI75G0025, TWI56G1253, TWI23G0741, TWI53G1091, TWI39G1062, TWI34G0044

MapMan bin: RNA processing
Identifier: 16
Child terms with annotated genes: RNA processing > RNA 5'-end capping (8); RNA processing > messenger ribonucleoparticle (mRNP) export (41); RNA processing > organelle machinery (175); RNA processing > pre-mRNA splicing (203); RNA processing > RNA 3'-end processing (49); RNA processing > RNA surveillance (75); RNA processing > RNA modification (141); RNA processing > ribonuclease activities (22); RNA processing > RNA chaperone activities (13); RNA processing > mRNA sequestration (52); RNA processing > mRNA silencing (32)
